Xylan degradation in Streptomyces bungoensis

Class: Glycan degradation. Proteins placed by automatic annotation (unreviewed entries).

Other members. Genes: AQJ66_06750 (A0A101T9T1)
